L-homocysteine biosynthesis in Moraxella macacae 0408225

Class: Amino-acid biosynthesis. Proteins placed by automatic annotation (unreviewed entries).

Sub-pathway: L-homocysteine from S-adenosyl-L-homocysteine
Step 1 of 1: adenosylhomocysteinase (EC 3.13.2.1). Genes: ahcY (MOMA_07806, L2F5W0)
  S-adenosyl-L-homocysteine + H2O = L-homocysteine + adenosine [RHEA:21708]
